One subsystem of 1858794.9 (emmamglass/ProbioticsAndWomensHealth), a genome-scale metabolic model of Mycobacterium talmoniae: 15 reactions and 27 genes.
The model file names no subsystems; reactions are grouped by the subsystem or pathway that their identifiers have in BiGG, VMH, KEGG or MetaCyc, so a group may be only a fragment of its pathway.
The model names genes by KEGG entries, such as mir:OCQ_50400. These are probably homologs, not this organism's own genes.

1. 3,4-Dihydroxyphenylglycolaldehyde Reductase, EC 1.1.1.1
   3,4-Dihydroxymandelaldehyde + NADH + H+ ⇌ 3,4-Dihydroxyphenylethyleneglycol + NAD  (cytosol)
   Genes: mir:OCQ_50400 or mdx:BTO20_12475 or mmal:CKJ54_12165 or mxe:MYXE_06840 or mthn:4412656_03991 or ene:ENT_01630 or mmin:MMIN_00990 or alo:CRK58325 or zpr:ZPR_1705 or mnv:MNVI_18990 or lfu:HR49_11570 or tuz:TUZN_2066 or bts:Btus_1061 or rpb:RPB_1148 or rpy:Y013_06250

2. S-Adenosyl-L-methionine:catechol O-methyltransferase, EC 2.1.1.6
   S-Adenosyl-L-methionine + 3,4-Dihydroxyphenylethyleneglycol ⇌ 3-Methoxy-4-hydroxyphenylethyleneglycol + S-Adenosyl-homocysteine + H+  (cytosol)
   Genes: mxe:MYXE_26640

3. Adrenaline O-Methyltransferase, EC 2.1.1.6
   L-Adrenaline + S-Adenosyl-L-methionine ⇌ L-Metanephrine + S-Adenosyl-homocysteine + H+  (cytosol)
   Genes: mxe:MYXE_26640

4. S-Adenosyl-L-methionine:catechol O-methyltransferase, EC 2.1.1.6
   Dihydroxymandelic acid + S-Adenosyl-L-methionine ⇌ Vanillylmandelic acid + S-Adenosyl-homocysteine + H+  (cytosol)
   Genes: mxe:MYXE_26640

5. RXN6666-7, EC 2.1.1.6
   Dopamine + S-Adenosyl-L-methionine ⇌ 3-Methoxytyramine + S-Adenosyl-homocysteine + H+  (cytosol)
   Genes: mxe:MYXE_26640

6. S-Adenosyl-L-methionine:catechol O-methyltransferase, EC 2.1.1.25, 2.1.1.6
   Homoprotocatechuate + S-Adenosyl-L-methionine ⇌ Homovanillate + S-Adenosyl-homocysteine + H+  (cytosol)
   Genes: mxe:MYXE_26640

7. Noradrenaline O-Methyltransferase, EC 2.1.1.6
   Arterenol + S-Adenosyl-L-methionine ⇌ L-Normetanephrine + S-Adenosyl-homocysteine + H+  (cytosol)
   Genes: mxe:MYXE_26640

8. Homogentisate 1,2-dioxygenase, EC 1.13.11.5
   Homogentisate + O2 → 4-Maleylacetoacetate + H+  (cytosol)
   Genes: mav:MAV_4022 or mid:MIP_00240

9. 3-Maleylpyruvate cis-trans-isomerase, EC 5.2.1.2, 5.2.1.4
   Maleylpyruvate ⇌ 3-Fumarylpyruvate  (cytosol)
   Genes: sld:T261_5637 or pdx:Psed_5063 or bsd:BLASA_3448

10. 3-Fumarylpyruvate Fumarylhydrolase, EC 3.7.1.-, 3.7.1.20, 3.7.1.5
   3-Fumarylpyruvate + H2O → Pyruvate + H+ + Fumarate  (cytosol)
   Genes: actw:F7P10_09540 or fal:FRAAL6170

11. rxn01203, EC 4.1.2.-
   Pyruvate + 4-Oxobutanoate ⇌ 2,4-Dihydroxyhept-2-enedioate  (cytosol)
   Genes: mhib:MHIB_33880

12. 4-Hydroxyphenylethanol:NAD+ oxidoreductase, EC 1.1.1.1, 1.1.1.90
   4-Hydroxyphenylacetaldehyde + NADH + H+ ⇌ Tyrosol + NAD  (cytosol)
   Genes: reb:XU06_23065

13. 5-Oxopent-3-ene-1,2,5-tricarboxylate carboxy-lyase, EC 4.1.1.68
   5-Carboxy-2-oxohept-3-enedioate + H+ → 2-Hydroxyhepta-2,4-dienedioate + CO2  (cytosol)
   Genes: sti:Sthe_2803

14. rxn02885, EC 5.3.2.M1, 5.3.3.-
   2-Oxohept-3-enedioate ⇌ 2-Hydroxyhepta-2,4-dienedioate  (cytosol)
   Genes: sti:Sthe_2803

15. 3,4-Dihydroxy-L-Phenylalanine:Oxygen 4,5-Oxidoreductase (Recyclizing), EC 1.13.11.-, 1.13.11.29
   L-Dopa + O2 → 4-(L-Alanin-3-yl)-2-hydroxy-cis,cis-muconate 6-semialdehyde + H+  (cytosol)
   Genes: mtv:RVBD_0781

Subsystem: Tyrosine metabolism